# Phenylalanine metabolism - Gemmatimonas phototrophica
KEGG pathway gph00360
Organism: Gemmatimonas phototrophica (Prokaryotes > Bacteria > Gemmatimonadota > Gemmatimonas)
The steps and any description are KEGG's general ones. This genome's genes are matched to them by orthology.
Only part of this genome's gene assignments is listed here.
Class: Metabolism > Amino acid metabolism

[Reactions]
  Phenylacetyl-CoA => 2-(1,2-Epoxy-1,2-dihydrophenyl)acetyl-CoA. Phenylacetyl-CoA + Oxygen + NADPH + H+ <=> 2-(1,2-Epoxy-1,2-dihydrophenyl)acetyl-CoA + H2O + NADP+ (R09838, EC 1.14.13.149). Catalysed by ring-1,2-phenylacetyl-CoA epoxidase subunit PaaB: paaB (GEMMAAP_05920).
  2-(1,2-Epoxy-1,2-dihydrophenyl)acetyl-CoA <=> 2-Oxepin-2(3H)-ylideneacetyl-CoA (R09837, EC 5.3.3.18). Catalysed by 2-(1,2-epoxy-1,2-dihydrophenyl)acetyl-CoA isomerase: GEMMAAP_05950.
  2-Oxepin-2(3H)-ylideneacetyl-CoA => 3-Oxo-5,6-dehydrosuberyl-CoA semialdehyde. 2-Oxepin-2(3H)-ylideneacetyl-CoA + H2O <=> 3-Oxo-5,6-dehydrosuberyl-CoA semialdehyde (R09836, EC 3.3.2.12). Catalysed by oxepin-CoA hydrolase / 3-oxo-5,6-dehydrosuberyl-CoA semialdehyde dehydrogenase: GEMMAAP_05975.
  3-Oxo-5,6-dehydrosuberyl-CoA semialdehyde => 3-Oxo-5,6-dehydrosuberyl-CoA. 3-Oxo-5,6-dehydrosuberyl-CoA semialdehyde + NADP+ + H2O <=> 3-Oxo-5,6-dehydrosuberyl-CoA + NADPH + H+ (R09820, EC 1.2.1.91). Catalysed by oxepin-CoA hydrolase / 3-oxo-5,6-dehydrosuberyl-CoA semialdehyde dehydrogenase: GEMMAAP_05975.
  3-Oxo-5,6-dehydrosuberyl-CoA => 5-Carboxy-2-pentenoyl-CoA. 3-Oxo-5,6-dehydrosuberyl-CoA + CoA <=> 5-Carboxy-2-pentenoyl-CoA + Acetyl-CoA (R09839, EC 2.3.1.223). Catalysed by 2-(1,2-epoxy-1,2-dihydrophenyl)acetyl-CoA isomerase: GEMMAAP_05950.
  Phenylpyruvate <=> L-Phenylalanine. L-Phenylalanine + 2-Oxoglutarate <=> Phenylpyruvate + L-Glutamate (R00694, EC 2.6.1.1, 2.6.1.57, 2.6.1.9). Catalysed by aspartate aminotransferase: GEMMAAP_04675; histidinol-phosphate aminotransferase: GEMMAAP_01080, GEMMAAP_16135, GEMMAAP_18505; aromatic-amino-acid transaminase: GEMMAAP_00280.
  Phenylpyruvate => 2-Hydroxyphenylacetate. Phenylpyruvate + Oxygen <=> 2-Hydroxyphenylacetate + CO2 (R01372, EC 1.13.11.27). Catalysed by 4-hydroxyphenylpyruvate dioxygenase: GEMMAAP_11065.
  D-Phenylalanine <=> Phenylpyruvate. D-Phenylalanine + 2-Oxoglutarate <=> Phenylpyruvate + D-Glutamate (R01582, EC 2.6.1.21). Catalysed by D-alanine transaminase: GEMMAAP_14145.
  2-Phenylacetamide => Phenylacetic acid. 2-Phenylacetamide + H2O <=> Phenylacetic acid + Ammonia (R02540, EC 3.5.1.4). Catalysed by amidase: GEMMAAP_01635.
  L-Phenylalanine => Phenethylamine. L-Phenylalanine <=> Phenethylamine + CO2 (R00699, EC 4.1.1.28). Catalysed by aromatic-L-amino-acid/L-tryptophan decarboxylase: GEMMAAP_10160, GEMMAAP_11960, GEMMAAP_15770.
  Phenethylamine <=> Phenylacetaldehyde. Phenethylamine + Oxygen + H2O <=> Phenylacetaldehyde + Ammonia + Hydrogen peroxide (R02613, EC 1.4.3.4). Catalysed by monoamine oxidase: GEMMAAP_04280.
